Organism: Trifolium pratense
Source: MapMan bin assignment (PLAZA 5.0)

Genes assigned to this bin (1):
- TPR.G34260

MapMan bin: Cellular respiration > glycolysis > cytosolic glycolysis > triose-phosphate isomerase
Identifier: 2.1.1.3
Parent bin: Cellular respiration > glycolysis > cytosolic glycolysis
